NADH dehydrogenase in Azotobacter vinelandii DJ ATCC BAA-1303

Genome GCF_000021045.1 (Gammaproteobacteria); 14 of 15 orthologous groups present.

- NuoB, NADH:ubiquinone oxidoreductase 20 kD subunit (chain B) or related Fe-S oxidoreductase (COG0377; EC 7.1.1.2): AVIN_RS12990 (WP_012701404.1, 224 aa)
- NuoD, NADH:ubiquinone oxidoreductase 49 kD subunit (chain D) (COG0649; EC 7.1.1.2): AVIN_RS12995 (WP_012701405.1, 593 aa)
- NuoK, NADH:ubiquinone oxidoreductase subunit 11 or 4L (chain K) (COG0713; EC 7.1.1.2): AVIN_RS13030 (WP_012701412.1, 102 aa)
- NuoA, NADH:ubiquinone oxidoreductase subunit 3 (chain A) (COG0838; EC 7.1.1.2): AVIN_RS12985 (WP_012701403.1, 137 aa)
- NuoJ, NADH:ubiquinone oxidoreductase subunit 6 (chain J) (COG0839; EC 7.1.1.2): AVIN_RS13025 (WP_012701411.1, 166 aa)
- NuoC, NADH:ubiquinone oxidoreductase 27 kD subunit (chain C) (COG0852; EC 7.1.1.2): AVIN_RS12995 (WP_012701405.1, 593 aa)
- NuoH, NADH:ubiquinone oxidoreductase subunit 1 (chain H) (COG1005; EC 7.1.1.2): AVIN_RS13015 (WP_012701409.1, 329 aa)
- NuoN, NADH:ubiquinone oxidoreductase subunit 2 (chain N) (COG1007; EC 7.1.1.2): AVIN_RS13045 (WP_012701415.1, 490 aa)
- NuoM, NADH:ubiquinone oxidoreductase subunit 4 (chain M) (COG1008; EC 7.1.1.2): AVIN_RS13040 (WP_012701414.1, 509 aa)
- NuoL, Membrane H+-translocase/NADH:ubiquinone oxidoreductase subunit 5 (chain L)/Multisubunit Na+/H+ antiporter, MnhA subunit (COG1009; EC 7.1.1.2): AVIN_RS08210 (WP_012700411.1, 622 aa), AVIN_RS08955 (WP_041807532.1, 929 aa), AVIN_RS13035 (WP_012701413.1, 615 aa)
- NuoG, NADH dehydrogenase/NADH:ubiquinone oxidoreductase 75 kD subunit (chain G) (COG1034; EC 7.1.1.2): AVIN_RS13010 (WP_012701408.1, 903 aa)
- NuoI, Formate hydrogenlyase subunit 6/NADH:ubiquinone oxidoreductase 23 kD subunit (chain I) (COG1143; EC 7.1.1.2): AVIN_RS01680 (WP_012699035.1, 83 aa), AVIN_RS13020 (WP_012701410.1, 182 aa)
- NuoF, NADH:ubiquinone oxidoreductase, NADH-binding 51 kD subunit (chain F) (COG1894; EC 7.1.1.2): AVIN_RS13005 (WP_012701407.1, 449 aa)
- NuoE, NADH:ubiquinone oxidoreductase 24 kD subunit (chain E) (COG1905; EC 7.1.1.2): AVIN_RS13000 (WP_012701406.1, 164 aa)
Not found in this genome: NDUFA12 (COG3761)
